One subsystem of AGORA2 Eubacterium desmolans ATCC 43058, a genome-scale metabolic model of Eubacterium desmolans ATCC 43058, version 2.01: 13 reactions and 17 genes.

reaction | equation | compartment | EC | gene rule | PMID
Carbamoyl-Phosphate Synthase (Glutamine-Hydrolysing) | 2 ATP + L-glutamine + Water + Bicarbonate → 2 ADP + Carbamoyl phosphate + L-glutamate + 2 proton + hydrogenphosphate | cytosol | 6.3.5.5 | g.241166.CDS.799 | -
aspartate carbamoyltransferase | L-aspartate + Carbamoyl phosphate → N-Carbamoyl-L-aspartate + proton + hydrogenphosphate | cytosol | 2.1.3.2 | g.241166.CDS.744 | -
Dihydroorotase | (S)-dihydroorotate + Water ⇌ N-Carbamoyl-L-aspartate + proton | cytosol | 3.5.2.3 | g.241166.CDS.2373 | -
CTP Synthase (Glutamine) | ATP + L-glutamine + Water + UTP → ADP + CTP + L-glutamate + 2 proton + hydrogenphosphate | cytosol | 6.3.4.2 | g.241166.CDS.799 or g.241166.CDS.1209 | -
dihydoorotic acid dehydrogenase (quinone8) | (S)-dihydroorotate + Ubiquinone-8 → Orotate + Ubiquinol-8 | cytosol | 1.3.5.2 | g.241166.CDS.517 and g.241166.CDS.90 | -
Orotidine-5-phosphate pyrophosphate phosphoribosyltransferase | Orotate + 5-Phospho-alpha-D-ribose 1-diphosphate → Orotidine 5-phosphate + Diphosphate | cytosol | 2.4.2.10 | g.241166.CDS.1868 or (g.241166.CDS.1449 or g.241166.CDS.1277) | -
Orotidine-5-Phosphate Decarboxylase | proton + Orotidine 5-phosphate → Carbon dioxide + UMP | cytosol | 4.1.1.23 | g.241166.CDS.921 | -
dihydroorotic acid (menaquinone-8) | (S)-dihydroorotate + Menaquinone 8 → Menaquinol 8 + Orotate | cytosol | 1.3.5.2 | g.241166.CDS.90 and g.241166.CDS.517 | -
thymidine kinase GTPThymidine | GTP + Thymidine → dTMP + GDP + proton | cytosol | 2.7.1.21 | - | -
Uridine Kinase (ATP:Uridine) | ATP + Uridine → ADP + proton + UMP | cytosol | 2.7.1.213, 2.7.1.48 | g.241166.CDS.1673 | -
uridine kinase (GTP:Uridine) | GTP + Uridine → GDP + proton + UMP | cytosol | 2.7.1.48 | g.241166.CDS.1673 | -
uridine kinase (ITP:Uridine) | ITP(3-) + Uridine → proton + IDP(3-) + UMP | cytosol | 2.7.1.48 | g.241166.CDS.1673 | -
yUMP synthetase | alpha-D-Ribose 5-phosphate + uracil ⇌ Water + Pseudouridine 5-phosphate | cytosol | 4.2.1.70 | (g.241166.CDS.677 and g.241166.CDS.2047) or (g.241166.CDS.625 and unknown gene and g.241166.CDS.1356 and unknown gene and g.241166.CDS.1809 and g.241166.CDS.122) | -

Subsystem: Pyrimidine synthesis